Phosphatidylethanolamine biosynthesis in Streptomyces tateyamensis

Class: Phospholipid metabolism. Proteins placed by automatic annotation (unreviewed entries).

Sub-pathway: phosphatidylethanolamine from CDP-diacylglycerol
Step 2 of 2: phosphatidylserine decarboxylase (EC 4.1.1.65). Genes: psd (C7C46_25345, A0A2V4NJX9)
  a 1,2-diacyl-sn-glycero-3-phospho-L-serine + H(+) = a 1,2-diacyl-sn-glycero-3-phosphoethanolamine + CO2 [RHEA:20828]
